Organism: Mus musculus (translated from human by orthology)
Evidence: text mining, prediction, high-throughput screens or automatic expansion of pathway diagrams; not curated as such by hand

Text-mined or predicted regulation:
1. Fos (Protein c-Fos) induces transcription of [this gene product] [ExTRI; PMID 1903195, 8206947]
2. Hoxa11 (Homeobox protein Hox-A11) induces transcription of [this gene product] [GEREDB; PMID 18274672]
3. Jun (Transcription factor Jun) induces transcription of [this gene product] [ExTRI, RegNetwork, TRED, DoRothEA confidence D; PMID 1903195]
4. Lmx1b induces transcription of [this gene product] [GEREDB; PMID 12819019]
5. Smad2 (SMAD family member 2) represses transcription of [this gene product] [GEREDB; PMID 20595680]
6. Sp1 induces transcription of [this gene product] [ExTRI; PMID 11348466]
7. Transcription factors without a cited paper, each regulates transcription of [this gene product]: Ctcf [ENCODE-proximal, PAZAR, DoRothEA confidence D]; E2f7 [ReMap, DoRothEA confidence D]; Ep300 [ENCODE-distal]; Foxa1, Gata2, Stat1, Tp53 [PAZAR, DoRothEA confidence D]; Nfic, Smad1 [RegNetwork, TRED, DoRothEA confidence D]

Target: Col3a1
Identifier: P08121
Protein name: Collagen alpha-1(III) chain